# Bcorl1
Organism: Mus musculus (translated from human by orthology)
Evidence: text mining, prediction, high-throughput screens or automatic expansion of pathway diagrams; not curated as such by hand
Identifier: A2AQH4
Protein name: BCL-6 corepressor-like protein 1

Text-mined or predicted regulation:
- Transcription factors without a cited paper, each regulates transcription of Bcorl1: Ctcf, E2f1, Egr1, Ets1, Fos, Gata3, Prdm14, Sox2, Spi1, Tfap2c, Znf263 [PAZAR, DoRothEA confidence D]